Chromatin organisation > post-translational histone modification > histone acetylation > NuA4 histone acetyltransferase complex > Piccolo module
Elaeis guineensis, MapMan bin assignment (PLAZA 5.0)

Identifier: 12.3.1.1.1
Parent bin: Chromatin organisation > post-translational histone modification > histone acetylation > NuA4 histone acetyltransferase complex
Child terms with annotated genes: Chromatin organisation > post-translational histone modification > histone acetylation > NuA4 histone acetyltransferase complex > Piccolo module > component EPL1 (3); Chromatin organisation > post-translational histone modification > histone acetylation > NuA4 histone acetyltransferase complex > Piccolo module > component EAF6 (2); Chromatin organisation > post-translational histone modification > histone acetylation > NuA4 histone acetyltransferase complex > Piccolo module > acetyltransferase component HAM (2); Chromatin organisation > post-translational histone modification > histone acetylation > NuA4 histone acetyltransferase complex > Piccolo module > methylation reader component ING1 (1)

Chromatin organisation > post-translational histone modification > histone acetylation > NuA4 histone acetyltransferase complex > Piccolo module > component EPL1 (3):
p5.00_sc00055_p0061, p5.00_sc00096_p0081, p5.00_sc00198_p0018

Chromatin organisation > post-translational histone modification > histone acetylation > NuA4 histone acetyltransferase complex > Piccolo module > component EAF6 (2):
- p5.00_sc00036_p0182
- p5.00_sc00008_p0277

Chromatin organisation > post-translational histone modification > histone acetylation > NuA4 histone acetyltransferase complex > Piccolo module > acetyltransferase component HAM (2):
- p5.00_sc00054_p0076
- p5.00_sc00054_p0077

Chromatin organisation > post-translational histone modification > histone acetylation > NuA4 histone acetyltransferase complex > Piccolo module > methylation reader component ING1 (1):
- p5.00_sc00134_p0068
